Gut microbiome atlas model msp_1850: Nitrogen metabolism
Organism: unclassified Ruminococcaceae (metagenomic species pangenome msp_1850)
3 reactions.
The model file names no subsystems; reactions are grouped by the subsystem or pathway that their identifiers have in BiGG, VMH, KEGG or MetaCyc, so a group may be only a fragment of its pathway.

1. ATP:carbamate phosphotransferase, EC 2.7.2.2
   ADP + Carbamoylphosphate -> ATP + H+ + Carbamate  (cytosol)

2. ethylnitronate:oxygen 2-oxidoreductase (nitrite-forming), EC 1.13.12.16
   O2 + FMNH2 + Ethylnitronate -> H2O + FMN + Acetaldehyde + Nitrite  (cytosol)

3. Ammonia:ferredoxin oxidoreductase, EC 1.7.7.1
   8 H+ + Nitrite + 6 Reducedferredoxin -> 2 H2O + NH3 + 6 Oxidizedferredoxin  (cytosol)